Nucleotide interconversion in Paeniclostridium sordellii SSCC33589
Subsystem of AGORA2 Paeniclostridium sordellii SSCC33589, a genome-scale metabolic model of Paeniclostridium sordellii SSCC33589, version 2.01. It holds 44 reactions and 32 genes.
Reactions are grouped by the subsystem they have in other AGORA2 strains.

1. 2,3-Cyclic UMP 3-nucleotidohydrolase (23PDE2), EC 3.1.4.16
   2,3-cyclic UMP(1-) + Water → 3-UMP(2-) + proton  (cytoplasm)
   Genes: Paeniclostridium_sordellii_SSCC33589__.RAST.CDS.685 or Paeniclostridium_sordellii_SSCC33589__.RAST.CDS.463 or Paeniclostridium_sordellii_SSCC33589__.RAST.CDS.686

2. 2,3-Cyclic CMP 3-nucleotidohydrolase (23PDE4), EC 3.1.4.16
   2,3-Cyclic CMP + Water → 3-cmp + proton  (cytoplasm)
   Genes: Paeniclostridium_sordellii_SSCC33589__.RAST.CDS.686 or Paeniclostridium_sordellii_SSCC33589__.RAST.CDS.685 or Paeniclostridium_sordellii_SSCC33589__.RAST.CDS.463

3. 2,3-Cyclic AMP 3-nucleotidohydrolase (23PDE7), EC 3.1.4.16
   2,3-Cyclic AMP + Water → 3-AMP(2-) + proton  (cytoplasm)
   Genes: Paeniclostridium_sordellii_SSCC33589__.RAST.CDS.463 or Paeniclostridium_sordellii_SSCC33589__.RAST.CDS.685 or Paeniclostridium_sordellii_SSCC33589__.RAST.CDS.686

4. 2,3-Cyclic GMP 3-nucleotidohydrolase (23PDE9), EC 3.1.4.16
   2,3-Cyclic GMP + Water → 3-GMP + proton  (cytoplasm)
   Genes: Paeniclostridium_sordellii_SSCC33589__.RAST.CDS.463 or Paeniclostridium_sordellii_SSCC33589__.RAST.CDS.685 or Paeniclostridium_sordellii_SSCC33589__.RAST.CDS.686

5. Adenylate Kinase (ADK1), EC 2.7.4.3
   AMP + ATP ⇌ 2 ADP  (cytoplasm)
   Genes: Paeniclostridium_sordellii_SSCC33589__.RAST.CDS.1083

6. adenylate kinase (Inorganic triphosphate) (ADK2), EC 2.7.4.3
   AMP + triphosphate(5-) ⇌ ADP + Diphosphate  (cytoplasm)
   Genes: Paeniclostridium_sordellii_SSCC33589__.RAST.CDS.1083

7. ADPribose Diphosphatase (ADPRDP), EC 3.6.1.13
   ADPribose + Water → AMP + 2 proton + alpha-D-Ribose 5-phosphate  (cytoplasm)
   Genes: Paeniclostridium_sordellii_SSCC33589__.RAST.CDS.891 or Paeniclostridium_sordellii_SSCC33589__.RAST.CDS.2131

8. Adenylosuccinate Synthase (ADSS), EC 6.3.4.4
   L-aspartate + GTP + IMP → N6-(1,2-Dicarboxyethyl)-AMP + GDP + 2 proton + hydrogenphosphate  (cytoplasm)
   Genes: Paeniclostridium_sordellii_SSCC33589__.RAST.CDS.3277

9. 3, 5-Bisphosphate Nucleotidase (BPNT), EC 3.1.3.7, 3.1.3.97
   Water + adenosine 3,5-bismonophosphate(4-) → AMP + hydrogenphosphate  (cytoplasm)

10. ATPcytidine 5-Phosphotransferase (CYTDK1), EC 2.7.1.213, 2.7.1.48
   ATP + Cytidine → ADP + CMP + proton  (cytoplasm)
   Genes: Paeniclostridium_sordellii_SSCC33589__.RAST.CDS.2122 or Paeniclostridium_sordellii_SSCC33589__.RAST.CDS.3115

11. cytidine kinase (GTP) (CYTDK2), EC 2.7.1.213, 2.7.1.48
   Cytidine + GTP → CMP + GDP + proton  (cytoplasm)
   Genes: Paeniclostridium_sordellii_SSCC33589__.RAST.CDS.2122 or Paeniclostridium_sordellii_SSCC33589__.RAST.CDS.3115

12. ITPcytidine 5-phosphotransferase (CYTDK3), EC 2.7.4.14
   Cytidine + ITP(3-) → CMP + proton + IDP(3-)  (cytoplasm)
   Genes: Paeniclostridium_sordellii_SSCC33589__.RAST.CDS.1320

13. Cytidylate Kinase (CMP) (CYTK1), EC 2.7.4.14, 2.7.4.25
   ATP + CMP ⇌ ADP + CDP  (cytoplasm)
   Genes: Paeniclostridium_sordellii_SSCC33589__.RAST.CDS.1320

14. Nucleoside-Diphosphate Kinase (ATP:CDP) (NDPK3), EC 2.7.4.6
   ATP + CDP ⇌ ADP + CTP  (cytoplasm)

15. ribonucleoside-triphosphate reductase (CTP) (RNTR3), EC 1.17.4.2
   CTP + Reduced thioredoxin → dCTP + Water + Oxidized thioredoxin  (cytoplasm)
   Genes: Paeniclostridium_sordellii_SSCC33589__.RAST.CDS.1159 or Paeniclostridium_sordellii_SSCC33589__.RAST.CDS.2724

16. Ribonucleoside-Diphosphate Reductase (CDP) (RNDR3), EC 1.17.4.1
   CDP + Reduced thioredoxin → dCDP + Water + Oxidized thioredoxin  (cytoplasm)
   Genes: Paeniclostridium_sordellii_SSCC33589__.RAST.CDS.1313 and Paeniclostridium_sordellii_SSCC33589__.RAST.CDS.1312 and unknown gene

17. Cytidylate Kinase (dCMP) (CYTK2), EC 2.7.4.13, 2.7.4.14, 2.7.4.25
   ATP + dCMP ⇌ ADP + dCDP  (cytoplasm)
   Genes: Paeniclostridium_sordellii_SSCC33589__.RAST.CDS.1320

18. Deoxyadenosine Deaminase (DADA), EC 3.5.4.4
   2-deoxyadenosine + Water + proton → Deoxyinosine + Ammonium  (cytoplasm)
   Genes: Paeniclostridium_sordellii_SSCC33589__.RAST.CDS.1234 or Paeniclostridium_sordellii_SSCC33589__.RAST.CDS.1749

19. Deoxyadenosine Kinase (DADNK), EC 2.7.1.145, 2.7.1.74, 2.7.1.76
   ATP + 2-deoxyadenosine → ADP + dAMP(2-) + proton  (cytoplasm)
   Genes: (Paeniclostridium_sordellii_SSCC33589__.RAST.CDS.2977 or Paeniclostridium_sordellii_SSCC33589__.RAST.CDS.2978) and (Paeniclostridium_sordellii_SSCC33589__.RAST.CDS.2978 or Paeniclostridium_sordellii_SSCC33589__.RAST.CDS.2977)

20. ATP:AMP Phosphotransferase Ec:2.7.4.11 (r0345)
   ATP + dAMP(2-) ⇌ ADP + dADP  (cytoplasm)
   Genes: Paeniclostridium_sordellii_SSCC33589__.RAST.CDS.1083

21. guanylate kinase (GMPdATP) (GK2), EC 2.7.4.8
   dATP + GMP ⇌ dADP + GDP  (cytoplasm)
   Genes: Paeniclostridium_sordellii_SSCC33589__.RAST.CDS.2193

22. Deoxyuridine Kinase (ATP:Deoxyuridine) (DURIK1), EC 2.7.1.145, 2.7.1.21
   ATP + Deoxyuridine → ADP + dUMP + proton  (cytoplasm)
   Genes: Paeniclostridium_sordellii_SSCC33589__.RAST.CDS.3406

23. Deoxyuridine Phosphorylase (DURIPP), EC 2.4.2.1, 2.4.2.2, 2.4.2.3, 2.4.2.4
   Deoxyuridine + hydrogenphosphate ⇌ 2-Deoxy-D-ribose 1-phosphate + uracil  (cytoplasm)
   Genes: Paeniclostridium_sordellii_SSCC33589__.RAST.CDS.702 or Paeniclostridium_sordellii_SSCC33589__.RAST.CDS.2127 or Paeniclostridium_sordellii_SSCC33589__.RAST.CDS.1344 or Paeniclostridium_sordellii_SSCC33589__.RAST.CDS.1994 or Paeniclostridium_sordellii_SSCC33589__.RAST.CDS.2126 or Paeniclostridium_sordellii_SSCC33589__.RAST.CDS.1992

24. IMP Dehydrogenase (IMPD), EC 1.1.1.205
   Water + IMP + Nicotinamide adenine dinucleotide → proton + Nicotinamide adenine dinucleotide - reduced + Xanthosine 5-phosphate  (cytoplasm)
   Genes: Paeniclostridium_sordellii_SSCC33589__.RAST.CDS.3425 or Paeniclostridium_sordellii_SSCC33589__.RAST.CDS.261 or Paeniclostridium_sordellii_SSCC33589__.RAST.CDS.2969

25. GMP Synthase (GMPS2), EC 6.3.5.2
   ATP + L-glutamine + Water + Xanthosine 5-phosphate → AMP + L-glutamate + GMP + 2 proton + Diphosphate  (cytoplasm)
   Genes: Paeniclostridium_sordellii_SSCC33589__.RAST.CDS.2968

26. Guanylate Kinase (GMP:ATP) (GK1), EC 2.7.4.8
   ATP + GMP ⇌ ADP + GDP  (cytoplasm)
   Genes: Paeniclostridium_sordellii_SSCC33589__.RAST.CDS.2193

27. Nucleoside-Diphosphate Kinase (ATP:GDP) (NDPK1), EC 2.7.4.6
   ATP + GDP ⇌ ADP + GTP  (cytoplasm)

28. Nucleoside-Diphosphate Kinase (ATP:UDP) (NDPK2), EC 2.7.4.6
   ATP + UDP ⇌ ADP + UTP  (cytoplasm)

29. UTPcytidine 5-phosphotransferase (CYTDK4), EC 2.7.1.48
   Cytidine + UTP → CMP + proton + UDP  (cytoplasm)
   Genes: Paeniclostridium_sordellii_SSCC33589__.RAST.CDS.2122 or Paeniclostridium_sordellii_SSCC33589__.RAST.CDS.3115

30. ribonucleoside-triphosphate reductase (UTP) (RNTR4), EC 1.17.4.2
   Reduced thioredoxin + UTP → dUTP + Water + Oxidized thioredoxin  (cytoplasm)
   Genes: Paeniclostridium_sordellii_SSCC33589__.RAST.CDS.1159 or Paeniclostridium_sordellii_SSCC33589__.RAST.CDS.2724

31. Purine-Nucleoside Phosphorylase (Adenosine) (PUNP1), EC 2.4.2.1
   Adenosine + hydrogenphosphate ⇌ Adenine + alpha-D-Ribose 1-phosphate  (cytoplasm)
   Genes: Paeniclostridium_sordellii_SSCC33589__.RAST.CDS.1344 or Paeniclostridium_sordellii_SSCC33589__.RAST.CDS.1994 or Paeniclostridium_sordellii_SSCC33589__.RAST.CDS.702 or Paeniclostridium_sordellii_SSCC33589__.RAST.CDS.2127

32. adenine deaminase (ADD), EC 3.5.4.2
   Adenine + Water + proton → Hypoxanthine + Ammonium  (cytoplasm)
   Genes: Paeniclostridium_sordellii_SSCC33589__.RAST.CDS.1810

33. Purine-Nucleoside Phosphorylase (Xanthosine) (PUNP7), EC 2.4.2.-, 2.4.2.1
   hydrogenphosphate + xanthosine ⇌ alpha-D-Ribose 1-phosphate + Xanthine  (cytoplasm)
   Genes: Paeniclostridium_sordellii_SSCC33589__.RAST.CDS.2127 or Paeniclostridium_sordellii_SSCC33589__.RAST.CDS.702 or Paeniclostridium_sordellii_SSCC33589__.RAST.CDS.1344 or Paeniclostridium_sordellii_SSCC33589__.RAST.CDS.1994

34. Ribonucleoside-Diphosphate Reductase (ADP) (RNDR1), EC 1.17.4.1
   ADP + Reduced thioredoxin → dADP + Water + Oxidized thioredoxin  (cytoplasm)
   Genes: Paeniclostridium_sordellii_SSCC33589__.RAST.CDS.1312 and Paeniclostridium_sordellii_SSCC33589__.RAST.CDS.1313 and unknown gene

35. Ribonucleoside-Diphosphate Reductase (GDP) (RNDR2), EC 1.17.4.1
   GDP + Reduced thioredoxin → dGDP + Water + Oxidized thioredoxin  (cytoplasm)
   Genes: Paeniclostridium_sordellii_SSCC33589__.RAST.CDS.1312 and Paeniclostridium_sordellii_SSCC33589__.RAST.CDS.1313 and unknown gene

36. Deoxyguanylate Kinase (dGMP:ATP) (DGK1), EC 2.7.4.12, 2.7.4.13, 2.7.4.8
   ATP + dGMP ⇌ ADP + dGDP  (cytoplasm)
   Genes: Paeniclostridium_sordellii_SSCC33589__.RAST.CDS.2193

37. Ribonucleoside-Diphosphate Reductase (UDP) (RNDR4), EC 1.17.4.1
   Reduced thioredoxin + UDP → dUDP + Water + Oxidized thioredoxin  (cytoplasm)
   Genes: unknown gene and Paeniclostridium_sordellii_SSCC33589__.RAST.CDS.1312 and Paeniclostridium_sordellii_SSCC33589__.RAST.CDS.1313

38. ribonucleoside-triphosphate reductase (ATP) (RNTR1), EC 1.17.4.2
   ATP + Reduced thioredoxin → dATP + Water + Oxidized thioredoxin  (cytoplasm)
   Genes: Paeniclostridium_sordellii_SSCC33589__.RAST.CDS.2724 or Paeniclostridium_sordellii_SSCC33589__.RAST.CDS.1159

39. ribonucleoside-triphosphate reductase (GTP) (RNTR2), EC 1.17.4.2
   GTP + Reduced thioredoxin → dGTP + Water + Oxidized thioredoxin  (cytoplasm)
   Genes: Paeniclostridium_sordellii_SSCC33589__.RAST.CDS.1159 or Paeniclostridium_sordellii_SSCC33589__.RAST.CDS.2724

40. Thymidine Kinase (ATP:Thymidine) (TMDK1), EC 2.7.1.145, 2.7.1.21
   ATP + Thymidine → ADP + dTMP + proton  (cytoplasm)
   Genes: Paeniclostridium_sordellii_SSCC33589__.RAST.CDS.3406

41. DTMP Kinase (DTMPK), EC 2.7.4.12, 2.7.4.13, 2.7.4.9
   ATP + dTMP → ADP + dTDP  (cytoplasm)
   Genes: Paeniclostridium_sordellii_SSCC33589__.RAST.CDS.3347

42. Nucleoside-Diphosphate Kinase (ATP:dTDP) (NDPK4), EC 2.7.4.6
   ATP + dTDP ⇌ ADP + dTTP  (cytoplasm)

43. UMP Kinase (UMPK), EC 2.7.4.14, 2.7.4.22, 2.7.4.4
   ATP + UMP ⇌ ADP + UDP  (cytoplasm)

44. ATP:Deoxyguanosine 5-Phosphotransferase (r0456), EC 2.7.1.113
   ATP + Deoxyguanosine → ADP + dGMP + proton  (cytoplasm)
   Genes: (Paeniclostridium_sordellii_SSCC33589__.RAST.CDS.2977 or Paeniclostridium_sordellii_SSCC33589__.RAST.CDS.2978) and (Paeniclostridium_sordellii_SSCC33589__.RAST.CDS.2978 or Paeniclostridium_sordellii_SSCC33589__.RAST.CDS.2977)